Organism: Crotalus adamanteus. Proteins placed by automatic annotation (unreviewed entries).

Other members. Genes: J3S114

Pathway: steroid biosynthesis (lipid metabolism) in Crotalus adamanteus.
